Fe-Mo cofactor biosynthesis in Blautia hansenii DSM 20583

Class: Cofactor biosynthesis. Proteins placed by automatic annotation (unreviewed entries).

Other members. Genes: BLAHAN_06986 (C9LC28), BLAHAN_07020 (C9LC62)
